Heme O biosynthesis in Effusibacillus lacus

Class: Porphyrin-containing compound metabolism. Proteins placed by automatic annotation (unreviewed entries).

Sub-pathway: heme O from protoheme
Step 1 of 1: heme o synthase (EC 2.5.1.141). Genes: ctaB (EFBL_0088, A0A292YI29)
  heme b + (2E,6E)-farnesyl diphosphate + H2O = Fe(II)-heme o + diphosphate [RHEA:28070]
